Organism: Paenibacillus piri. Proteins placed by automatic annotation (unreviewed entries).

Sub-pathway: (S)-malate from fumarate
Step 1 of 1: fumarate hydratase (EC 4.2.1.2). Genes: fumC (E1757_11550, A0A4R5KQW4)
  (S)-malate = fumarate + H2O [RHEA:12460]

Sub-pathway: oxaloacetate from (S)-malate (quinone route)
Step 1 of 1: malate dehydrogenase (quinone) (EC 1.1.5.4). Genes: mqo (E1757_23650, A0A4R5KG98)
  (S)-malate + a quinone = a quinol + oxaloacetate [RHEA:46012]

Sub-pathway: isocitrate from oxaloacetate
Step 1 of 2: citrate synthase (unknown stereospecificity) (EC 2.3.3.16); citrate (Si)-synthase (EC 2.3.3.1). Genes: E1757_30105 (A0A4R5KCH5), citZ (E1757_03630, A0A4R5KZP8)
  oxaloacetate + acetyl-CoA + H2O = citrate + CoA + H(+) [RHEA:16845]
Step 2 of 2: aconitate hydratase (EC 4.2.1.3). Genes: acnA (E1757_21685, A0A4R5KL08)
  citrate = D-threo-isocitrate [RHEA:10336]
Step 2 of 2: aconitate hydratase (EC 4.2.1.3); 2-methylisocitrate dehydratase (EC 4.2.1.99). Genes: acnA (E1757_15620, A0A4R5KNM8)
  citrate = D-threo-isocitrate [RHEA:10336]
  (2S,3R)-3-hydroxybutane-1,2,3-tricarboxylate = 2-methyl-cis-aconitate + H2O [RHEA:17941]

Sub-pathway: succinate from succinyl-CoA (ligase route)
Step 1 of 1: succinate--CoA ligase (ADP-forming) (EC 6.2.1.5); succinate--CoA ligase (GDP-forming) (EC 6.2.1.4). Genes: sucD (E1757_12140, A0A4R5KR27), sucC (E1757_12145, A0A4R5KTL8)
  succinate + ATP + CoA = succinyl-CoA + ADP + phosphate [RHEA:17661]
  GTP + succinate + CoA = succinyl-CoA + GDP + phosphate [RHEA:22120]

Pathway: tricarboxylic acid cycle (carbohydrate metabolism) in Paenibacillus piri.
